AGORA2 Parabacteroides distasonis ERR2230165: Vitamin B12 metabolism
Organism: Parabacteroides distasonis ERR2230165
24 reactions and 12 genes.
Reactions are grouped by the subsystem they have in other AGORA2 strains.

1. adenosylcobyric acid synthase (glutamine-hydrolysing), EC 6.3.5.10
   Adenosyl cobyrinate diamide + 4 ATP + 4 L-glutamine + 4 H2O -> adenosyl-cobyric acid + 4 ADP + 4 L-glutamate + 4 H+ + 4 phosphate  (cytoplasm)
   Genes: ERR2230165.contigs.RAST.CDS.618

2. adenosylcobinamide-phosphate synthase, EC 6.3.1.10
   adenosyl-cobyric acid + 1-Aminopropan-2-ol + ATP -> Adenosyl cobinamide + ADP + H+ + phosphate  (cytoplasm)
   Genes: ERR2230165.contigs.RAST.CDS.2456

3. Adenosyl cobinamide kinase, EC 2.7.1.156
   Adenosyl cobinamide + ATP -> Adenosyl cobinamide phosphate + ADP + H+  (cytoplasm)
   Genes: ERR2230165.contigs.RAST.CDS.2458

4. Adenosyl cobinamide phosphate guanyltransferase, EC 2.7.1.156
   Adenosyl cobinamide phosphate + GTP + H+ -> Adenosine-GDP-cobinamide + Diphosphate  (cytoplasm)
   Genes: ERR2230165.contigs.RAST.CDS.2458

5. Adenosylcobalamin 5-phosphate synthase, EC 3.1.3.73
   Adenosine-GDP-cobinamide + N1-(alpha-D-ribosyl)-5,6-dimethylbenzimidazole -> Adenosylcobalamin + GMP + H+  (cytoplasm)
   Genes: ERR2230165.contigs.RAST.CDS.2460

6. cob(I)alamin adenosyltransferase, EC 2.5.1.17
   ATP + Cob(I)alamin + H+ <-> Adenosylcobalamin + triphosphate(5-)  (cytoplasm)

7. Cobinamide adenyltransferase, EC 2.5.1.17
   ATP + Cobinamide + H+ <-> Adenosyl cobinamide + triphosphate(5-)  (cytoplasm)

8. Adenosyl cobinamide kinase (GTP), EC 2.7.1.156
   Adenosyl cobinamide + GTP -> Adenosyl cobinamide phosphate + GDP + H+  (cytoplasm)
   Genes: ERR2230165.contigs.RAST.CDS.2458

9. adenosylcobinamide-phosphate synthase, EC 6.3.1.10
   adenosyl-cobyric acid + D-1-Aminopropan-2-ol O-phosphate + ATP -> Adenosyl cobinamide phosphate + ADP + H+ + phosphate  (cytoplasm)
   Genes: ERR2230165.contigs.RAST.CDS.2456

10. precorrin-8X methylmutase, EC 5.4.1.2
   cobalt-precorrin 8 <-> Cobyrinate  (cytoplasm)
   Genes: ERR2230165.contigs.RAST.CDS.4251

11. Oxygen Independent coproporphyrinogen-III oxidase, EC 1.3.99.22
   2 S-Adenosyl-L-methionine + Coproporphyrinogen III -> 2 CO2 + 2 5-Deoxyadenosine + 2 L-methionine + Protoporphyrinogen IX  (cytoplasm)

12. precorrin-3B C17-methyltransferase, EC 2.1.1.131
   S-Adenosyl-L-methionine + Precorrin 3B -> S-Adenosyl-L-homocysteine + 3 H+ + Precorrin 4  (cytoplasm)
   Genes: ERR2230165.contigs.RAST.CDS.4251

13. precorrin-4 C11-methyltransferase, EC 2.1.1.133
   S-Adenosyl-L-methionine + Precorrin 4 -> S-Adenosyl-L-homocysteine + H+ + Precorrin 5  (cytoplasm)
   Genes: ERR2230165.contigs.RAST.CDS.4249

14. precorrin-8X methylmutase, EC 5.4.1.2
   H+ + Precorrin 8 -> Hydrogenobyrinate  (cytoplasm)
   Genes: ERR2230165.contigs.RAST.CDS.4251

15. alpha-ribazole 5-phosphate phosphatase, EC 3.1.3.-
   N1-(5-Phospho-alpha-D-ribosyl)-5,6-dimethylbenzimidazole + H2O -> phosphate + N1-(alpha-D-ribosyl)-5,6-dimethylbenzimidazole  (cytoplasm)
   Genes: ERR2230165.contigs.RAST.CDS.2461

16. threonine-phosphate decarboxylase, EC 4.1.1.81
   H+ + L-Threonine O-3-phosphate -> D-1-Aminopropan-2-ol O-phosphate + CO2  (cytoplasm)
   Genes: ERR2230165.contigs.RAST.CDS.2625

17. uroporphyrinogen methyltransferase, EC 2.1.1.107
   2 S-Adenosyl-L-methionine + Uroporphyrinogen III -> 2 S-Adenosyl-L-homocysteine + dihydrosirohydrochlorin + H+  (cytoplasm)

18. precorrin-2 C20-methyltransferase, EC 2.1.1.130
   S-Adenosyl-L-methionine + dihydrosirohydrochlorin -> S-Adenosyl-L-homocysteine + H+ + Precorrin 3 A  (cytoplasm)
   Genes: ERR2230165.contigs.RAST.CDS.4809

19. sirohydrochlorin dehydrogenase (NAD), EC 1.3.1.76, 2.1.1.107
   dihydrosirohydrochlorin + NAD+ -> H+ + NADH + sirohydrochlorin  (cytoplasm)

20. sirohydrochlorin cobaltochelatase, irreversible, EC 4.99.1.3
   Co2+ + sirohydrochlorin -> cobalt-precorrin 2 + H+  (cytoplasm)
   Genes: ERR2230165.contigs.RAST.CDS.3264 or ERR2230165.contigs.RAST.CDS.3265 or ERR2230165.contigs.RAST.CDS.4254

21. precorrin-2 C20-methyltransferase, EC 2.1.1.130
   S-Adenosyl-L-methionine + cobalt-precorrin 2 -> S-Adenosyl-L-homocysteine + cobalt-precorrin 3 + H+  (cytoplasm)
   Genes: ERR2230165.contigs.RAST.CDS.4809

22. precorrin-3B C17-methyltransferase, EC 2.1.1.131
   S-Adenosyl-L-methionine + cobalt-precorrin 3 -> S-Adenosyl-L-homocysteine + cobalt-precorrin 4  (cytoplasm)
   Genes: ERR2230165.contigs.RAST.CDS.4251

23. precorrin-4 C11-methyltransferase, EC 2.1.1.133
   S-Adenosyl-L-methionine + cobalt-precorrin 4 -> S-Adenosyl-L-homocysteine + cobalt-precorrin 5 + H+  (cytoplasm)
   Genes: ERR2230165.contigs.RAST.CDS.4249

24. sirohydrochlorin ferrochelatase, EC 2.1.1.107, 1.3.1.76, 4.99.1.4
   Fe2+ + sirohydrochlorin -> 3 H+ + Siroheme  (cytoplasm)
   Genes: ERR2230165.contigs.RAST.CDS.4254 or ERR2230165.contigs.RAST.CDS.3264